Isopentenyl diphosphate biosynthesis via DXP pathway in Lichenicoccus roseus

Class: Isoprenoid biosynthesis. Proteins placed by automatic annotation (unreviewed entries).

Sub-pathway: isopentenyl diphosphate from 1-deoxy-D-xylulose 5-phosphate
Step 1 of 6: 1-deoxy-D-xylulose-5-phosphate reductoisomerase (EC 1.1.1.267). Genes: dxr (FE263_01105, A0A5R9J8F0)
  2-C-methyl-D-erythritol 4-phosphate + NADP(+) = 1-deoxy-D-xylulose 5-phosphate + NADPH + H(+) [RHEA:13717]
Step 3 of 6: 4-(cytidine 5'-diphospho)-2-C-methyl-D-erythritol kinase (EC 2.7.1.148). Genes: ispE (FE263_06605, A0A5R9J652)
  4-CDP-2-C-methyl-D-erythritol + ATP = 4-CDP-2-C-methyl-D-erythritol 2-phosphate + ADP + H(+) [RHEA:18437]
Step 4 of 6: 2-C-methyl-D-erythritol 2,4-cyclodiphosphate synthase (EC 4.6.1.12); 2-C-methyl-D-erythritol 4-phosphate cytidylyltransferase (EC 2.7.7.60). Genes: ispD (FE263_11465, A0A5R9J6Q4)
  4-CDP-2-C-methyl-D-erythritol 2-phosphate = 2-C-methyl-D-erythritol 2,4-cyclic diphosphate + CMP [RHEA:23864]
  2-C-methyl-D-erythritol 4-phosphate + CTP + H(+) = 4-CDP-2-C-methyl-D-erythritol + diphosphate [RHEA:13429]
Step 5 of 6: (E)-4-hydroxy-3-methylbut-2-enyl-diphosphate synthase (flavodoxin) (EC 1.17.7.3). Genes: ispG (FE263_12215, A0A5R9J574)
  (2E)-4-hydroxy-3-methylbut-2-enyl diphosphate + oxidized [flavodoxin] + H2O + 2 H(+) = 2-C-methyl-D-erythritol 2,4-cyclic diphosphate + reduced [flavodoxin] [RHEA:43604]
Step 6 of 6: 4-hydroxy-3-methylbut-2-enyl diphosphate reductase (EC 1.17.7.4). Genes: ispH (FE263_14095, A0A5R9J3N1)
  isopentenyl diphosphate + 2 oxidized [2Fe-2S]-[ferredoxin] + H2O = (2E)-4-hydroxy-3-methylbut-2-enyl diphosphate + 2 reduced [2Fe-2S]-[ferredoxin] + 2 H(+) [RHEA:24488]
  dimethylallyl diphosphate + 2 oxidized [2Fe-2S]-[ferredoxin] + H2O = (2E)-4-hydroxy-3-methylbut-2-enyl diphosphate + 2 reduced [2Fe-2S]-[ferredoxin] + 2 H(+) [RHEA:24825]
